Organism: Aeromonas salmonicida sub salmonicida A449, genome GCF_000196395.1 (Gammaproteobacteria); 2 of 6 orthologous groups of one pathway present.

- ChiW, Type X secretion system holin-like component ChiW (COG6077): ASA_RS07945 (WP_043144985.1, 108 aa)
- ChiZ, Type X secretion system outer membrane spanin ChiZ, Rz/Rz1 lysis system gene LysC (COG6080): ASA_RS25740 (WP_005314456.1, 64 aa), ASA_RS25905 (WP_005314456.1, 64 aa)
Not found in this genome: ChiX (COG6078), ChiY (COG6079), LydA (COG6081), ZliS (COG3926)

Pathway or system: Type X secretion system.
